Phospholipid metabolism in Allobosea caraganae

Class: Lipid metabolism. Proteins placed by automatic annotation (unreviewed entries).

Member: acyl phosphate:glycerol-3-phosphate acyltransferase (EC 2.3.1.275). Genes: plsY (DWE98_20795, A0A370L1K9)
  an acyl phosphate + sn-glycerol 3-phosphate = a 1-acyl-sn-glycero-3-phosphate + phosphate [RHEA:34075]
Member: phosphate acyltransferase (EC 2.3.1.274). Genes: plsX (DWE98_13090, A0A370L5R4)
  a fatty acyl-[ACP] + phosphate = an acyl phosphate + holo-[ACP] [RHEA:42292]
